Pantothenate/CoA biosynthesis in Gottfriedia acidiceleris LH14

Genome GCF_023115465.1 (Bacilli); 7 of 13 orthologous groups present.

- PanB, Ketopantoate hydroxymethyltransferase (COG0413; EC 2.1.2.11): MY490_RS09190 (WP_248268917.1, 280 aa)
  (6R)-5,10-methylene-5,6,7,8-tetrahydrofolate + 3-methyl-2-oxobutanoate + H2O = 2-dehydropantoate + (6S)-5,6,7,8-tetrahydrofolate
- PanE, Ketopantoate reductase (COG1893; EC 1.1.1.169): MY490_RS15200 (WP_248266465.1, 295 aa), MY490_RS20385 (WP_248267280.1, 317 aa)
  (R)-pantoate + NADP(+) = 2-dehydropantoate + NADPH + H(+)
- PanD, Aspartate 1-decarboxylase (COG0853; EC 4.1.1.11): MY490_RS09200 (WP_025671415.1, 127 aa)
  L-aspartate + H(+) = beta-alanine + CO2
- PanC, Pantothenate synthetase (pantoate--beta-alanine ligase, AMP-forming) (COG0414; EC 6.3.2.1): MY490_RS09195 (WP_248268918.1, 281 aa)
  (R)-pantoate + beta-alanine + ATP = (R)-pantothenate + AMP + diphosphate + H(+)
- CoaBC, Phosphopantothenoylcysteine synthetase (COG0452; EC 4.1.1.36;EC 6.3.2.5): MY490_RS14805 (WP_248266395.1, 401 aa)
  N-[(R)-4-phosphopantothenoyl]-L-cysteine + H(+) = (R)-4'-phosphopantetheine + CO2; (R)-4'-phosphopantothenate + L-cysteine + CTP = N-[(R)-4-phosphopantothenoyl]-L-cysteine + CMP + diphosphate + H(+)
- CoaD, Phosphopantetheine adenylyltransferase (COG0669; EC 2.7.7.3): MY490_RS15250 (WP_248266472.1, 163 aa)
  (R)-4'-phosphopantetheine + ATP + H(+) = 3'-dephospho-CoA + diphosphate
- CoaE, Dephospho-CoA kinase (COG0237; EC 2.7.1.24): MY490_RS04615 (WP_248268187.1, 198 aa)
  3'-dephospho-CoA + ATP = ADP + CoA + H(+)
Not found in this genome: GadA (COG0076), aPPS (COG1701), CoaA (COG1072), PanK (COG5146), PoK (COG1829), CAB4 (COG1019)
